UMP biosynthesis via de novo pathway in Rugamonas rivuli

Class: Pyrimidine metabolism. Proteins placed by automatic annotation (unreviewed entries).

Sub-pathway: (S)-dihydroorotate from bicarbonate
Step 1 of 3: carbamoyl-phosphate synthase (glutamine-hydrolyzing) (EC 6.3.5.5); glutaminase (EC 3.5.1.2). Genes: carA (GEV01_19935, A0A843SIH0)
  hydrogencarbonate + L-glutamine + 2 ATP + H2O = carbamoyl phosphate + L-glutamate + 2 ADP + phosphate + 2 H(+) [RHEA:18633]
  L-glutamine + H2O = L-glutamate + NH4(+) [RHEA:15889]
Step 1 of 3: carbamoyl-phosphate synthase (glutamine-hydrolyzing) (EC 6.3.5.5); carbamoyl-phosphate synthase (ammonia) (EC 6.3.4.16). Genes: carB (GEV01_19930, A0A843SHY3)
  hydrogencarbonate + L-glutamine + 2 ATP + H2O = carbamoyl phosphate + L-glutamate + 2 ADP + phosphate + 2 H(+) [RHEA:18633]
  hydrogencarbonate + NH4(+) + 2 ATP = carbamoyl phosphate + 2 ADP + phosphate + 2 H(+) [RHEA:18029]
Step 2 of 3: aspartate carbamoyltransferase (EC 2.1.3.2). Genes: pyrB (GEV01_17610, A0A843SAT9)
  carbamoyl phosphate + L-aspartate = N-carbamoyl-L-aspartate + phosphate + H(+) [RHEA:20013]
Step 3 of 3: dihydroorotase (EC 3.5.2.3). Genes: pyrC (GEV01_25460, A0A843SLG1)
  (S)-dihydroorotate + H2O = N-carbamoyl-L-aspartate + H(+) [RHEA:24296]

Sub-pathway: orotate from (S)-dihydroorotate (quinone route)
Step 1 of 1: dihydroorotate dehydrogenase (quinone) (EC 1.3.5.2). Genes: pyrD (GEV01_15590, A0A843SFH0)
  (S)-dihydroorotate + a quinone = orotate + a quinol [RHEA:30187]

Sub-pathway: UMP from orotate
Step 1 of 2: orotate phosphoribosyltransferase (EC 2.4.2.10). Genes: pyrE (GEV01_14915, A0A843SCP3)
  orotidine 5'-phosphate + diphosphate = orotate + 5-phospho-alpha-D-ribose 1-diphosphate [RHEA:10380]
Step 2 of 2: orotidine-5'-phosphate decarboxylase (EC 4.1.1.23). Genes: pyrF (GEV01_12175, A0A843SCQ7)
  orotidine 5'-phosphate + H(+) = UMP + CO2 [RHEA:11596]
